Gut microbiome atlas model msp_1116: Drug metabolism - other enzymes
Organism: unclassified Sutterella (metagenomic species pangenome msp_1116)
7 reactions.
The model file names no subsystems; reactions are grouped by the subsystem or pathway that their identifiers have in BiGG, VMH, KEGG or MetaCyc, so a group may be only a fragment of its pathway.

- H2O + 2 H+ + 2-Fluoro-3-ureidopropionic acid -> CO2 + NH3 + alpha-Fluoro-beta-alanine in the cytosol. alpha-fluoro-beta-ureidopropionic acid amidohydrolase (EC 3.5.1.6), no gene assigned.
- ATP + Floxuridine -> ADP + 5-Fluorodeoxyuridine monophosphate in the cytosol. ATP:5-fluorodeoxyuridine 5'-phosphotransferase (EC 2.7.1.21), no gene assigned.
- PRPP + Mercaptopurine <-> PPi + 6-Thioinosine 5'-monophosphate in the cytosol. 6-thioinosine 5'-monophosphate:diphosphate (EC 2.4.2.8), no gene assigned.
- H2O + NAD + 6-Thioinosine 5'-monophosphate <-> NADH + H+ + 6-Thioxanthine 5'-monophosphate in the cytosol. 6-thioinosine 5'-monophosphate:NAD+ oxidoreductase (EC 1.1.1.205), no gene assigned.
- PRPP + 6-Methylmercaptopurine -> PPi + 6-Methylthioinosine-5'-monophosphate in the cytosol. 6-methylthiopurine 5'-monophosphate ribonucleotide:diphosphate (EC 2.4.2.8), no gene assigned.
- PRPP + Thioguanine <-> PPi + 6-Thioguanosine monophosphate in the cytosol. 6-thioguanosine monophosphate:diphosphate (EC 2.4.2.8), no gene assigned.
- PPi + AMP + L-Glutamate + H+ + 6-Thioguanosine monophosphate -> H2O + ATP + L-Glutamine + 6-Thioxanthine 5'-monophosphate in the cytosol. 6-thioxanthine 5'-monophosphate:L-glutamine amido-ligase (EC 6.3.5.2), no gene assigned.